Bacterial chemotaxis - Sulfurimonas paralvinellae
KEGG pathway spal02030
Organism: Sulfurimonas paralvinellae (Prokaryotes > Bacteria > Campylobacterota > Sulfurimonas)
Derived from the reference map by orthology, which does not show that the pathway is active here.
Class: Cellular Processes > Cell motility

Chemotaxis is the process by which cells sense chemical gradients in their environment and then move towards more favorable conditions. In chemotaxis, events at the receptors control autophosphorylation of the CheA histidine kinase, and the phosphohistidine is the substrate for the response regulator CheY, which catalyzes the transfer of the phosphoryl group to a conserved aspartate. The resulting CheY-P can interact with the switch mechanism in the motor. This interaction causes a change in behavior, such as in direction or speed of rotation of flagella.

Interactions and regulation (reference wiring, genes placed by orthology)
  FM071_00095 [mcp]/FM071_00395 [mcp]/FM071_06155 [mcp] activates the complex of FM071_02425 [cheW] + FM071_02420 [cheA].
  FM071_02420 [cheA] activates FM071_08220 [cheY] and FM071_02415 [cheV]/FM071_06510 [cheV] by phosphorylation.
  FM071_08220 [cheY] acts indirectly on the complex of fliY/fliN + fliM + fliG.
  The complex of fliY/fliN + fliM + fliG acts indirectly on FM071_04485 [motB].
  fliY/fliN inhibits FM071_08220 [cheY] by dephosphorylation.

Genes
  FM071_00095: chemotaxis protein [K03406]
  FM071_00395: HAMP domain-containing protein [K03406]
  FM071_06155: HAMP domain-containing protein [K03406]
  FM071_02420: hybrid sensor histidine kinase/response regulator [K03407; EC 2.7.13.3]
  FM071_02425: chemotaxis protein CheW [K03408]
  FM071_08220: response regulator [K03413]
  FM071_02415: chemotaxis protein CheV [K03415]
  FM071_06510: chemotaxis protein CheV [K03415]
  fliG (FM071_07860): flagellar motor switch protein FliG [K02410]
  fliM (FM071_02915): flagellar motor switch protein FliM [K02416]
  fliY (FM071_02920): flagellar motor switch protein FliY [K02417]
  fliN (FM071_05450): flagellar motor switch protein FliN [K02417]
  FM071_04480: motility protein
  FM071_04485: OmpA family protein [K02557]
